Kluyveromyces_lactis (Yeast-Species-GEMs, models): Cysteine and methionine metabolism
Organism: Kluyveromyces lactis
50 reactions and 38 genes.

1. 2,3-diketo-5-methylthio-1-phosphopentane degradation reaction (r_0013), EC 1.13.11.54, 3.1.3.77
   5-(methylsulfanyl)-2,3-dioxopentyl phosphate + 3 H2O -> 4-methylthio-2-oxobutanoate + formate + 6 H+ + phosphate  (cytoplasm)
   Genes: UTR4 and ADI1

2. 2-oxo-4-methyl-3-carboxypentanoate decarboxylation (r_0029), EC 2.6.1.42
   (2S)-2-isopropyl-3-oxosuccinate + H+ -> 4-methyl-2-oxopentanoate + CO2  (cytoplasm)
   Genes: BAT2

3. leucine transaminase (r_0699), EC 2.6.1.42
   2-oxoglutarate + L-leucine <-> 4-methyl-2-oxopentanoate + L-glutamate  (cytoplasm)
   Genes: BAT2

4. 2-aminoadipate transaminase (r_0018), EC 2.6.1.39, 2.6.1.57, 2.6.1.7
   2-oxoadipic acid + L-glutamate <-> 2-oxoglutarate + L-2-aminoadipate  (cytoplasm)
   Genes: KLLA0_E00969g or ARO8 or BNA3

5. aspartate transaminase (r_0216), EC 2.6.1.1
   2-oxoglutarate + L-aspartate <-> L-glutamate + oxaloacetate  (cytoplasm)
   Genes: AAT2 or AAT1

6. gamma-glutamylcysteine synthetase (r_0460), EC 6.3.2.2
   ATP + L-cysteine + L-glutamate -> ADP + H+ + L-gamma-glutamyl-L-cysteine + phosphate  (cytoplasm)
   Genes: GSH1

7. glutathione synthetase (r_0485), EC 6.3.2.3
   ATP + L-gamma-glutamyl-L-cysteine + L-glycine -> ADP + glutathione + H+ + phosphate  (cytoplasm)
   Genes: GSH2

8. isoleucine transaminase (r_0663), EC 2.6.1.42
   2-oxoglutarate + L-isoleucine <-> (S)-3-methyl-2-oxopentanoate + L-glutamate  (cytoplasm)
   Genes: BAT2

9. phenylalanine transaminase (r_0851), EC 2.6.1.39, 2.6.1.57
   2-oxoglutarate + L-phenylalanine <-> keto-phenylpyruvate + L-glutamate  (cytoplasm)
   Genes: ARO8

10. tyrosine transaminase (r_1063), EC 2.6.1.39, 2.6.1.57
   3-(4-hydroxyphenyl)pyruvate + L-glutamate <-> 2-oxoglutarate + L-tyrosine  (cytoplasm)
   Genes: ARO8

11. L-erythro-4-hydroxyglutamate:2-oxoglutarate aminotransferase (r_0681), EC 2.6.1.1
   2-oxoglutarate + erythro-4-hydroxy-L-glutamic acid -> 4-hydroxy-2-oxoglutarate + L-glutamate  (cytoplasm)
   Genes: AAT2

12. valine transaminase (r_1087), EC 2.6.1.42
   2-oxoglutarate + L-valine <-> 3-methyl-2-oxobutanoate + L-glutamate  (cytoplasm)
   Genes: BAT2

13. tryptophan transaminase (r_1056), EC 2.6.1.39, 2.6.1.57
   2-oxoglutarate + L-tryptophan -> indole-3-pyruvate + L-glutamate  (cytoplasm)
   Genes: ARO8

14. malate dehydrogenase, cytoplasmic (r_0714), EC 1.1.1.37
   (S)-malate + NAD <-> H+ + NADH + oxaloacetate  (cytoplasm)
   Genes: MDH2

15. 2-oxo-4-methyl-3-carboxypentanoate decarboxylation (r_0030), EC 2.6.1.42
   (2S)-2-isopropyl-3-oxosuccinate + H+ -> 4-methyl-2-oxopentanoate + CO2  (mitochondrion)
   Genes: BAT1

16. leucine transaminase (r_0700), EC 2.6.1.42
   2-oxoglutarate + L-leucine <-> 4-methyl-2-oxopentanoate + L-glutamate  (mitochondrion)
   Genes: BAT1

17. aspartate transaminase (r_0217), EC 2.6.1.1
   L-glutamate + oxaloacetate -> 2-oxoglutarate + L-aspartate  (mitochondrion)
   Genes: AAT1

18. isoleucine transaminase (r_0664), EC 2.6.1.42
   2-oxoglutarate + L-isoleucine <-> (S)-3-methyl-2-oxopentanoate + L-glutamate  (mitochondrion)
   Genes: BAT1

19. valine transaminase, mitochondiral (r_1088), EC 2.6.1.42
   2-oxoglutarate + L-valine <-> 3-methyl-2-oxobutanoate + L-glutamate  (mitochondrion)
   Genes: BAT1

20. L-erythro-4-hydroxyglutamate:2-oxoglutarate aminotransferase (r_0682), EC 2.6.1.1
   2-oxoglutarate + erythro-4-hydroxy-L-glutamic acid -> 4-hydroxy-2-oxoglutarate + L-glutamate  (mitochondrion)
   Genes: AAT1

21. aspartate kinase (r_0215), EC 2.7.2.4
   ATP + L-aspartate -> 4-phospho-L-aspartate + ADP  (cytoplasm)
   Genes: HOM3

22. aspartate-semialdehyde dehydrogenase (r_0219), EC 1.2.1.11
   4-phospho-L-aspartate + H+ + NADPH -> L-aspartate 4-semialdehyde + NADP(+) + phosphate  (cytoplasm)
   Genes: HOM2

23. homoserine dehydrogenase (NADH) (r_0546), EC 1.1.1.3
   H+ + L-aspartate 4-semialdehyde + NADH -> L-homoserine + NAD  (cytoplasm)
   Genes: HOM6

24. homoserine O-trans-acetylase (r_0549), EC 2.3.1.31
   acetyl-CoA + L-homoserine -> CoA + O-acetyl-L-homoserine  (cytoplasm)
   Genes: MET2

25. cystathionine gamma-synthase (r_0311), EC 2.5.1.48
   L-cysteine + O-acetyl-L-homoserine -> acetate + H+ + L-cystathionine  (cytoplasm)
   Genes: STR2

26. cystathionine b-lyase (r_0308), EC 4.4.1.8
   H2O + L-cystathionine -> ammonium + L-homocysteine + pyruvate  (cytoplasm)
   Genes: STR3

27. 5-methyltetrahydropteroyltriglutamate-homocysteine S-methyltransferase (r_0085), EC 2.1.1.14
   5-methyltetrahydropteroyltri-L-glutamic acid + L-homocysteine -> L-methionine + tetrahydropteroyltri-L-glutamic acid  (cytoplasm)
   Genes: MET6

28. methionine adenosyltransferase (r_0726), EC 2.5.1.6
   ATP + H2O + L-methionine -> diphosphate + phosphate + S-adenosyl-L-methionine  (cytoplasm)
   Genes: KLLA0_C01782g or SAM1

29. adenosylmethionine decarboxylase (r_0145), EC 4.1.1.50
   H+ + S-adenosyl-L-methionine -> CO2 + S-adenosylmethioninamine  (cytoplasm)
   Genes: SPE2

30. spermidine synthase (r_1001), EC 2.5.1.16
   putrescine + S-adenosylmethioninamine -> 5'-S-methyl-5'-thioadenosine + H+ + spermidine  (cytoplasm)
   Genes: SPE3

31. 5'-methylthioadenosine phosphorylase (r_0075), EC 2.4.2.28
   5'-S-methyl-5'-thioadenosine + phosphate -> adenine + S-methyl-5-thio-alpha-D-ribose 1-phosphate  (cytoplasm)
   Genes: MEU1

32. spermine synthase (r_1002), EC 2.5.1.22
   S-adenosylmethioninamine + spermidine -> 5'-S-methyl-5'-thioadenosine + H+ + spermine  (cytoplasm)
   Genes: SPE4

33. homocysteine S-methyltransferase (r_0544), EC 2.1.1.10
   L-homocysteine + S-adenosyl-L-methionine -> H+ + L-methionine + S-adenosyl-L-homocysteine  (cytoplasm)
   Genes: MHT1 or SAM4

34. adenosylhomocysteinase (r_0144), EC 3.3.1.1
   H2O + S-adenosyl-L-homocysteine -> adenosine + L-homocysteine  (cytoplasm)
   Genes: SAH1

35. cystathionine beta-synthase (r_0309), EC 4.2.1.22
   L-homocysteine + L-serine -> H2O + L-cystathionine  (cytoplasm)
   Genes: CYS4

36. cystathionine g-lyase (r_0310), EC 4.4.1.1
   H2O + L-cystathionine -> 2-oxobutanoate + ammonium + L-cysteine  (cytoplasm)
   Genes: CYS3

37. O-succinylhomoserine lyase (L-cysteine) (r_0815), EC 4.4.1.1
   L-cysteine + O-succinyl-L-homoserine <-> H+ + L-cystathionine + succinate  (cytoplasm)
   Genes: YLL058W or YML082W or CYS3

38. methionine synthase (r_0727), EC 2.1.1.14
   5-methyltetrahydrofolate + L-homocysteine -> H+ + L-methionine + THF  (cytoplasm)
   Genes: MET6

39. O-acetylhomoserine (thiol)-lyase (r_0812), EC 2.5.1.47, 2.5.1.49
   methanethiol + O-acetyl-L-homoserine -> acetate + H+ + L-methionine  (cytoplasm)
   Genes: MET17

40. O-acetylhomoserine (thiol)-lyase (r_0813), EC 2.5.1.47, 2.5.1.49
   hydrogen sulfide + O-acetyl-L-homoserine -> acetate + H+ + L-homocysteine  (cytoplasm)
   Genes: MET17

41. homoserine dehydrogenase (NADP) (r_0547), EC 1.1.1.3
   H+ + L-aspartate 4-semialdehyde + NADPH -> L-homoserine + NADP(+)  (cytoplasm)
   Genes: HOM6

42. cysteine synthase (r_0312), EC 2.5.1.47, 2.5.1.49
   hydrogen sulfide + O-acetyl-L-serine -> acetate + H+ + L-cysteine  (cytoplasm)
   Genes: MET17

43. L-serine deaminase (r_0689), EC 4.3.1.17, 4.3.1.19
   L-serine -> ammonium + pyruvate  (cytoplasm)
   Genes: CHA1

44. L-threonine deaminase (r_0692), EC 4.3.1.17, 4.3.1.19
   L-threonine -> 2-oxobutanoate + ammonium  (cytoplasm)
   Genes: CHA1

45. malate dehydrogenase (r_0713), EC 1.1.1.37
   (S)-malate + NAD <-> H+ + NADH + oxaloacetate  (mitochondrion)
   Genes: MDH1

46. malate dehydrogenase, peroxisomal (r_0715), EC 1.1.1.37
   (S)-malate + NAD <-> H+ + NADH + oxaloacetate  (peroxisome)
   Genes: MDH3

47. aspartate transaminase (r_0218), EC 2.6.1.1
   2-oxoglutarate + L-aspartate <-> L-glutamate + oxaloacetate  (peroxisome)
   Genes: AAT2

48. tyrosine transaminase (r_1065), EC 2.6.1.1
   3-(4-hydroxyphenyl)pyruvate + L-glutamate -> 2-oxoglutarate + L-tyrosine  (peroxisome)
   Genes: AAT2

49. L-erythro-4-hydroxyglutamate:2-oxoglutarate aminotransferase (r_0683), EC 2.6.1.1
   2-oxoglutarate + erythro-4-hydroxy-L-glutamic acid -> 4-hydroxy-2-oxoglutarate + L-glutamate  (peroxisome)
   Genes: AAT2

50. purine-nucleoside phosphorylase (r_0943), EC 2.4.2.1, 2.4.2.28, 3.2.2.3
   nicotinamide ribose + phosphate -> alpha-D-ribose 1-phosphate(2-) + H+ + nicotinamide  (cytoplasm)
   Genes: URH1 and MEU1 and PNP1

Genes: UTR4, ADI1, KLLA0_E00969g, ARO8, BNA3, BAT2, BAT1, MEU1, MET6, SAH1, SPE2, HOM3, AAT2, AAT1, HOM2, STR3, CYS4, CYS3, STR2, MET17, GSH1, GSH2, MHT1, SAM4, HOM6, MET2, CHA1, MDH1, MDH2, MDH3, KLLA0_C01782g, SAM1, YLL058W, YML082W, URH1, PNP1, SPE3, SPE4